Organism: Trichinella nelsoni. Proteins placed by automatic annotation (unreviewed entries).

Member: tyrosine--tRNA ligase (EC 6.1.1.1). Genes: Uba3 (T07_11342, A0A0V0S0A1)
  tRNA(Tyr) + L-tyrosine + ATP = L-tyrosyl-tRNA(Tyr) + AMP + diphosphate + H(+) [RHEA:10220]
Other members. Genes: Uba3 (T07_11342, A0A0V0S138)

Pathway: protein neddylation (protein modification) in Trichinella nelsoni.
